# Histidine metabolism - Toxoplasma gondii
KEGG pathway tgo00340
Organism: Toxoplasma gondii (Eukaryotes > Protists > Alveolates > Apicomplexans)
Genes are placed on KEGG's reference pathway by orthology. The organism may not use every step.
Class: Metabolism > Amino acid metabolism

Reactions
- Histamine => Imidazole-4-acetaldehyde. Histamine + Oxygen + H2O <=> Imidazole-4-acetaldehyde + Ammonia + Hydrogen peroxide (R02150, EC 1.4.3.22). Catalysed by diamine oxidase: TGME49_286782 (7899870).
- N-Methylhistamine => Methylimidazole acetaldehyde. N-Methylhistamine + H2O + Oxygen <=> Methylimidazole acetaldehyde + Ammonia + Hydrogen peroxide (R04674, EC 1.4.3.22). Catalysed by diamine oxidase: TGME49_286782.
- Carnosine => beta-Alanyl-N(pi)-methyl-L-histidine. S-Adenosyl-L-methionine + Carnosine <=> S-Adenosyl-L-homocysteine + beta-Alanyl-N(pi)-methyl-L-histidine (R02144, EC 2.1.1.22). Catalysed by carnosine N-methyltransferase: TGME49_241150 (7898363), TGME49_301000 (7896764).
